# Pantothenate and CoA biosynthesis - Sulfurospirillum halorespirans
KEGG pathway shal00770
Organism: Sulfurospirillum halorespirans (Prokaryotes > Bacteria > Campylobacterota > Sulfurospirillum)
Derived from the reference map by orthology, which does not show that the pathway is active here.
Class: Metabolism > Metabolism of cofactors and vitamins

[Pantothenate biosynthesis, valine/L-aspartate => pantothenate (module M00119, complete in this genome)]
1. L-Valine <=> 3-Methyl-2-oxobutanoic acid. L-Valine + 2-Oxoglutarate <=> 3-Methyl-2-oxobutanoic acid + L-Glutamate (R01214, EC 2.6.1.42). Catalysed by branched-chain amino acid aminotransferase: SHALO_0225.
2. 3-Methyl-2-oxobutanoic acid => 2-Dehydropantoate. 5,10-Methylenetetrahydrofolate + 3-Methyl-2-oxobutanoic acid + H2O <=> Tetrahydrofolate + 2-Dehydropantoate (R01226, EC 2.1.2.11). Catalysed by 3-methyl-2-oxobutanoate hydroxymethyltransferase: SHALO_0551.
3. 2-Dehydropantoate <=> (R)-Pantoate. (R)-Pantoate + NADP+ <=> 2-Dehydropantoate + NADPH + H+ (R02472, EC 1.1.1.169). Catalysed by 2-dehydropantoate 2-reductase: SHALO_1691.
4. New starting compound: L-Aspartate => beta-Alanine. L-Aspartate <=> beta-Alanine + CO2 (R00489, EC 4.1.1.11). Catalysed by aspartate 1-decarboxylase: SHALO_2405.
5. (R)-Pantoate + beta-Alanine => Pantothenate. ATP + (R)-Pantoate + beta-Alanine <=> AMP + Diphosphate + Pantothenate (R02473, EC 6.3.2.1). Catalysed by pantoate--beta-alanine ligase: SHALO_0586.

[Coenzyme A biosynthesis, pantothenate => CoA (module M00120, complete in this genome)]
1. Pantothenate => D-4'-Phosphopantothenate. ATP + Pantothenate <=> ADP + D-4'-Phosphopantothenate (R03018, EC 2.7.1.33). Catalysed by type III pantothenate kinase: SHALO_0755.
2. D-4'-Phosphopantothenate => (R)-4'-Phosphopantothenoyl-L-cysteine. CTP + D-4'-Phosphopantothenate + L-Cysteine <=> CMP + Diphosphate + (R)-4'-Phosphopantothenoyl-L-cysteine (R04231, EC 6.3.2.5). Catalysed by phosphopantothenoylcysteine decarboxylase / phosphopantothenate---cysteine ligase: SHALO_1385.
3. (R)-4'-Phosphopantothenoyl-L-cysteine => Pantetheine 4'-phosphate. (R)-4'-Phosphopantothenoyl-L-cysteine <=> Pantetheine 4'-phosphate + CO2 (R03269, EC 4.1.1.36). Catalysed by phosphopantothenoylcysteine decarboxylase / phosphopantothenate---cysteine ligase: SHALO_1385.
4. Pantetheine 4'-phosphate <=> Dephospho-CoA. ATP + Pantetheine 4'-phosphate <=> Diphosphate + Dephospho-CoA (R03035, EC 2.7.7.3). Catalysed by pantetheine-phosphate adenylyltransferase: SHALO_1617.
5. Dephospho-CoA => CoA. ATP + Dephospho-CoA <=> ADP + CoA (R00130, EC 2.7.1.24). Catalysed by dephospho-CoA kinase: SHALO_0114.

[Further reactions]
* 3-Aminopropanal => beta-Alanine. 3-Aminopropanal + NAD+ + H2O <=> beta-Alanine + NADH + H+ (R00904, EC 1.2.1.3). Catalysed by aldehyde dehydrogenase (NAD+): SHALO_0197.
* CoA + Apo-[acyl-carrier protein] => Acyl-carrier protein + Adenosine 3',5'-bisphosphate. CoA + Apo-[acyl-carrier protein] <=> Adenosine 3',5'-bisphosphate + Acyl-carrier protein (R01625, EC 2.7.8.7). Catalysed by holo-[acyl-carrier protein] synthase: SHALO_1140.
* Pyruvate => (S)-2-Acetolactate. (S)-2-Acetolactate + CO2 <=> 2 Pyruvate (R00226, EC 2.2.1.6). Catalysed by acetolactate synthase I/II/III large subunit: SHALO_1601, SHALO_2225; acetolactate synthase I/III small subunit: SHALO_1602.
* (S)-2-Acetolactate => (R)-2,3-Dihydroxy-3-methylbutanoate. (R)-2,3-Dihydroxy-3-methylbutanoate + NADP+ <=> (S)-2-Acetolactate + NADPH + H+ (R04439, EC 1.1.1.86). Catalysed by ketol-acid reductoisomerase: SHALO_1125.
* (R)-2,3-Dihydroxy-3-methylbutanoate => 3-Methyl-2-oxobutanoic acid. (R)-2,3-Dihydroxy-3-methylbutanoate <=> 3-Methyl-2-oxobutanoic acid + H2O (R04441, EC 4.2.1.9). Catalysed by dihydroxy-acid dehydratase: SHALO_0084.
* Pantetheine => Pantetheine 4'-phosphate. ATP + Pantetheine <=> ADP + Pantetheine 4'-phosphate (R02971, EC 2.7.1.33). Catalysed by type III pantothenate kinase: SHALO_0755.
* N-((R)-Pantothenoyl)-L-cysteine => (R)-4'-Phosphopantothenoyl-L-cysteine. ATP + N-((R)-Pantothenoyl)-L-cysteine <=> ADP + (R)-4'-Phosphopantothenoyl-L-cysteine (R04391, EC 2.7.1.33). Catalysed by type III pantothenate kinase: SHALO_0755.

[Modules complete in this genome]
* Valine/isoleucine biosynthesis, pyruvate => valine / 2-oxobutanoate => isoleucine (M00019)
* Pantothenate biosynthesis, valine/L-aspartate => pantothenate (M00119)
* Coenzyme A biosynthesis, pantothenate => CoA (M00120)
